# Protein translocation > plasmodesmata intercellular trafficking

Organism: Eragrostis curvula
Source: MapMan bin assignment (PLAZA 5.0)

Protein translocation > plasmodesmata intercellular trafficking > regulatory protein (SIEL) (1):
EJB05_07093

Protein translocation > plasmodesmata intercellular trafficking > regulatory protein (MPB2C) (3):
EJB05_43415, EJB05_43429, EJB05_45234

Identifier: 23.6
Parent bin: Protein translocation
Child terms with annotated genes: Protein translocation > plasmodesmata intercellular trafficking > regulatory protein (SIEL) (1); Protein translocation > plasmodesmata intercellular trafficking > regulatory protein (MPB2C) (3)
